N-acetylmuramate degradation in Kluyvera georgiana ATCC 51603

Class: Amino-sugar metabolism. Proteins placed by automatic annotation (unreviewed entries).

Member: N-acetylmuramic acid 6-phosphate etherase (EC 4.2.1.126). Genes: murQ (M989_00205, A0A1B7K7X0)
  N-acetyl-D-muramate 6-phosphate + H2O = N-acetyl-D-glucosamine 6-phosphate + (R)-lactate [RHEA:26410]
